Protein ubiquitination in Phlebiopsis gigantea 11061_1 CR5-6

Class: Protein modification. Proteins placed by automatic annotation (unreviewed entries).

Other members. Genes: PHLGIDRAFT_19992 (A0A0C3NHR3), PHLGIDRAFT_71743 (A0A0C3NPG0), PHLGIDRAFT_407495 (A0A0C3NRN1), PHLGIDRAFT_88168 (A0A0C3NT23), PHLGIDRAFT_102013 (A0A0C3PRP0), PHLGIDRAFT_33686 (A0A0C3PTD5), PHLGIDRAFT_98201 (A0A0C3PWC1), PHLGIDRAFT_98357 (A0A0C3PWJ8), PHLGIDRAFT_285698 (A0A0C3RRE4), PHLGIDRAFT_106397 (A0A0C3RY48), PHLGIDRAFT_71283 (A0A0C3RYR5), PHLGIDRAFT_131049 (A0A0C3RZI5), PHLGIDRAFT_125736 (A0A0C3S3T2), PHLGIDRAFT_35277 (A0A0C3S8Z3), PHLGIDRAFT_88220 (A0A0C3S9L3), PHLGIDRAFT_41285 (A0A0C3SBT3), PHLGIDRAFT_33625 (A0A0C3SCF3), PHLGIDRAFT_124546 (A0A0C3SFD4)
